One subsystem of EMBL GEMs Ilumatobacter nonamiensis YM16 303, a genome-scale metabolic model of Ilumatobacter nonamiensis YM16 303: 5 reactions and 4 genes.
The model file names no subsystems; reactions are grouped by the subsystem or pathway that their identifiers have in BiGG, VMH, KEGG or MetaCyc, so a group may be only a fragment of its pathway.

1. 4-hydroxybutanoyl-CoA dehydratase
   4-Hydroxybutanoyl-CoA -> H2O + Vinylacetyl-CoA  (cytosol)
   Genes: WP_083914137.1

2. R R  butanediol dehydrogenase, EC 1.1.1.4
   NAD+ + R R 2 3 Butanediol <-> H+ + NADH + R Acetoin  (cytosol)
   Genes: WP_083914672.1

3. Acetoin dehydrogenase, EC 1.1.1.303
   NAD+ + R Acetoin -> H+ + NADH + Diacetyl  (cytosol)
   Genes: WP_040496320.1

4. Acetoin dehydrogenase
   NADP+ + R Acetoin -> H+ + NADPH + Diacetyl  (cytosol)
   Genes: WP_040496320.1

5. HCO3 equilibration reaction, EC 4.2.1.1
   CO2 + H2O <-> H+ + Bicarbonate  (cytosol)
   Genes: WP_083914109.1 (can also be spontaneous)

Genes: WP_083914137.1, WP_040496320.1, WP_083914672.1, WP_083914109.1

Subsystem: Butanoate metabolism